Malonyl-CoA biosynthesis in Candidatus Kinetoplastidibacterium crithidiae TCC036E

Class: Lipid metabolism. Proteins placed by automatic annotation (unreviewed entries).

Sub-pathway: malonyl-CoA from acetyl-CoA
Step 1 of 1: biotin carboxylase (EC 6.3.4.14). Genes: CDEE_0049 (M1LQM3)
  N(6)-biotinyl-L-lysyl-[protein] + hydrogencarbonate + ATP = N(6)-carboxybiotinyl-L-lysyl-[protein] + ADP + phosphate + H(+) [RHEA:13501]
Step 1 of 1: acetyl-CoA carboxytransferase (EC 2.1.3.15). Genes: accD (CDEE_0767, M1LX38), accA (CDEE_0398, M1M5M3)
  N(6)-carboxybiotinyl-L-lysyl-[protein] + acetyl-CoA = N(6)-biotinyl-L-lysyl-[protein] + malonyl-CoA [RHEA:54728]
